Lipoprotein biosynthesis (diacylglyceryl transfer) in Novosphingobium hassiacum

Class: Protein modification. Proteins placed by automatic annotation (unreviewed entries).

Member: phosphatidylglycerol--prolipoprotein diacylglyceryl transferase (EC 2.5.1.145). Genes: lgt (GGQ88_000708, A0A7W5ZUR3), lgt (GGQ88_003369, A0A7W5ZXZ4)
  L-cysteinyl-[prolipoprotein] + a 1,2-diacyl-sn-glycero-3-phospho-(1'-sn-glycerol) = an S-1,2-diacyl-sn-glyceryl-L-cysteinyl-[prolipoprotein] + sn-glycerol 1-phosphate + H(+) [RHEA:56712]
